One subsystem of EMBL GEMs Turneriella parva DSM 21527, a genome-scale metabolic model of Turneriella parva DSM 21527: 3 reactions and 2 genes.
The model file names no subsystems; reactions are grouped by the subsystem or pathway that their identifiers have in BiGG, VMH, KEGG or MetaCyc, so a group may be only a fragment of its pathway.

1. L-2,3,4,5-tetrahydrodipicolinate N2-acetyltransferase, EC 2.3.1.89
   Acetyl-CoA + H2O + 2,3,4,5-Tetrahydrodipicolinate → Coenzyme A + N-Acetyl-L-2-amino-6-oxopimelate  (cytosol)
   Genes: WP_014801491.1

2. E N-acetyl-L,L-diaminopimelate aminotransferase, EC 2.6.1.-
   L-Glutamate + N-Acetyl-L-2-amino-6-oxopimelate ⇌ 2-Oxoglutarate + N6-Acetyl-LL-2,6-diaminoheptanedioate  (cytosol)
   Genes: WP_014804995.1

3. N-acetyl-L,L-diaminopimelate deacetylase, EC 3.5.1.47
   H2O + N6-Acetyl-LL-2,6-diaminoheptanedioate ⇌ LL-2,6-Diaminoheptanedioate + Acetate  (cytosol)

Genes: WP_014804995.1, WP_014801491.1

Subsystem: Lysine biosynthesis